Organism: Kroppenstedtia eburnea DSM 45196, genome GCF_013282215.1 (Bacilli); 2 of 4 orthologous groups of one pathway present.

- SerA, Phosphoglycerate dehydrogenase (COG0111; EC 1.1.1.95): GXN75_RS05840 (WP_234992607.1, 318 aa), GXN75_RS08440 (WP_076522853.1, 526 aa), GXN75_RS15120 (WP_076526567.1, 317 aa)
- GlyA, Glycine/serine hydroxymethyltransferase (COG0112; EC 2.1.2.1): GXN75_RS16945 (WP_076523751.1, 415 aa)
Not found in this genome: SerC (COG1932), SerB (COG0560)

Pathway or system: Serine biosynthesis.
